Benzoate degradation in Muribaculaceae bacterium sp8 (metagenomic species pangenome msp_0680c)
Subsystem of Gut microbiome atlas model msp_0680c, a genome-scale metabolic model of Muribaculaceae bacterium sp8 (metagenomic species pangenome msp_0680c). It holds 4 reactions.
The model file names no subsystems; reactions are grouped by the subsystem or pathway that their identifiers have in BiGG, VMH, KEGG or MetaCyc, so a group may be only a fragment of its pathway.

1. (S)-3-Hydroxybutanoyl-CoA:NADP+ oxidoreductase, EC 1.1.1.157
   NADPH + H+ + Acetoacetyl-CoA → NADP + (S)-3-Hydroxybutyryl-CoA  (cytosol)

2. 2-hydroxymuconic semi-aldehyde, EC 3.7.1.9
   H2O + 2-Hydroxymuconic semialdehyde → Formate + H+ + Oxopent-4-enoate  (cytosol)

3. Glutaconyl-1-CoA carboxy-lyase, EC 4.1.1.70
   H+ + Glutaconyl-1-CoA → CO2 + Crotonyl-CoA  (cytosol)

4. 4-Carboxymuconolactone carboxy-lyase, EC 4.1.1.44
   H+ + 4-Carboxymuconolactone ⇌ CO2 + 3-oxoadipate-enol-lactone  (cytosol)